Regulon: OPUNC06G05770 targets
Species: Oryza punctata
Database: PlantRegMap
Method: promoter scan with the factor's binding motif, no further support

Genes with the motif in their promoter (235):
EPlOPUG00000000131, EPlOPUG00000000304, EPlOPUG00000000540, EPlOPUG00000000621, EPlOPUG00000000983, EPlOPUG00000001100, EPlOPUG00000001296, EPlOPUG00000001846, EPlOPUG00000002014, EPlOPUG00000002111, EPlOPUG00000002348, EPlOPUG00000002367, EPlOPUG00000002407, EPlOPUG00000003053, EPlOPUG00000003270, EPlOPUG00000003273, EPlOPUG00000003325, EPlOPUG00000003670, EPlOPUG00000004146, NTH1, OPUNC01G06090, OPUNC01G06110, OPUNC01G07570, OPUNC01G09200, OPUNC01G11740,
OPUNC01G14600, OPUNC01G15640, OPUNC01G15810, OPUNC01G16260, OPUNC01G16740, OPUNC01G16980, OPUNC01G19040, OPUNC01G19050, OPUNC01G21030, OPUNC01G21120, OPUNC01G25230, OPUNC01G25380, OPUNC01G27450, OPUNC01G32350, OPUNC01G32840, OPUNC01G33890, OPUNC01G35010, OPUNC01G35910, OPUNC01G37730, OPUNC01G39670, OPUNC01G39870, OPUNC01G41660, OPUNC01G42050, OPUNC02G02380, OPUNC02G02580,
OPUNC02G04210, OPUNC02G05330, OPUNC02G06340, OPUNC02G06360, OPUNC02G08490, OPUNC02G08710, OPUNC02G10130, OPUNC02G10270, OPUNC02G10450, OPUNC02G11680, OPUNC02G15140, OPUNC02G17930, OPUNC02G20730, OPUNC02G20830, OPUNC02G22360, OPUNC02G23260, OPUNC02G23840, OPUNC02G23880, OPUNC02G23890, OPUNC02G26320, OPUNC02G31010, OPUNC02G33370, OPUNC03G01930, OPUNC03G02610, OPUNC03G02880,
OPUNC03G04250, OPUNC03G06510, OPUNC03G10420, OPUNC03G10820, OPUNC03G11430, OPUNC03G12300, OPUNC03G12550, OPUNC03G13530, OPUNC03G22970, OPUNC03G24710, OPUNC03G25860, OPUNC03G29080, OPUNC03G29160, OPUNC03G31440, OPUNC03G31450, OPUNC03G31650, OPUNC03G31910, OPUNC03G32150, OPUNC03G32860, OPUNC03G34040, OPUNC04G00030, OPUNC04G04440, OPUNC04G06010, OPUNC04G07190, OPUNC04G07630,
OPUNC04G08530, OPUNC04G09470, OPUNC04G12660, OPUNC04G15920, OPUNC04G16030, OPUNC04G16490, OPUNC04G17010, OPUNC04G17750, OPUNC04G19100, OPUNC04G20790, OPUNC04G22180, OPUNC04G22400, OPUNC04G26250, OPUNC04G26340, OPUNC04G26860, OPUNC05G01400, OPUNC05G01440, OPUNC05G01530, OPUNC05G03190, OPUNC05G06100, OPUNC05G07810, OPUNC05G08180, OPUNC05G09220, OPUNC05G10720, OPUNC05G10730,
OPUNC05G11290, OPUNC05G12760, OPUNC05G13480, OPUNC05G13550, OPUNC05G13600, OPUNC05G14050, OPUNC05G14600, OPUNC05G18330, OPUNC05G18660, OPUNC05G18780, OPUNC05G20160, OPUNC05G20750, OPUNC05G21150, OPUNC05G21710, OPUNC05G22080, OPUNC05G23750, OPUNC05G23960, OPUNC05G24760, OPUNC05G25030, OPUNC06G03490, OPUNC06G08020, OPUNC06G09290, OPUNC06G09800, OPUNC06G12130, OPUNC06G17000,
OPUNC06G18530, OPUNC06G22510, OPUNC06G23920, OPUNC07G00590, OPUNC07G01800, OPUNC07G05030, OPUNC07G05490, OPUNC07G06370, OPUNC07G13540, OPUNC07G13550, OPUNC07G13560, OPUNC07G13570, OPUNC07G14150, OPUNC07G14540, OPUNC07G15010, OPUNC07G15510, OPUNC07G16950, OPUNC07G19650, OPUNC07G19990, OPUNC07G21540, OPUNC08G00200, OPUNC08G00720, OPUNC08G02350, OPUNC08G03030, OPUNC08G04250,
OPUNC08G05210, OPUNC08G05460, OPUNC08G05720, OPUNC08G05990, OPUNC08G07690, OPUNC08G09650, OPUNC08G11260, OPUNC08G15530, OPUNC08G17570, OPUNC08G18760, OPUNC08G19190, OPUNC08G19300, OPUNC08G20100, OPUNC08G20200, OPUNC08G20940, OPUNC08G21580, OPUNC08G21850, OPUNC09G00880, OPUNC09G00900, OPUNC09G04260, OPUNC09G06520, OPUNC09G06700, OPUNC09G06740, OPUNC09G06810, OPUNC09G07270,
OPUNC09G07810, OPUNC09G08030, OPUNC09G10550, OPUNC09G12310, OPUNC09G15020, OPUNC10G02700, OPUNC10G02750, OPUNC10G05540, OPUNC10G06700, OPUNC10G07620, OPUNC10G08900, OPUNC10G11380, OPUNC10G13270, OPUNC10G17040, OPUNC11G04480, OPUNC11G04920, OPUNC11G05010, OPUNC11G05990, OPUNC11G12810, OPUNC11G18630, OPUNC11G19420, OPUNC11G19770, OPUNC12G04600, OPUNC12G09270, OPUNC12G10080,
OPUNC12G10440, OPUNC12G10980, OPUNC12G11030, OPUNC12G11050, OPUNC12G13090, OPUNC12G13520, OPUNC12G13860, OPUNC12G15470, OPUNC12G16760, OPUNC12G18520
